EMBL GEMs Caulobacter vibrioides T5M6: Amino Acid Metabolism
Organism: Caulobacter vibrioides T5M6
3 reactions and 4 genes.
The model file names no subsystems; reactions are grouped by the subsystem or pathway that their identifiers have in BiGG, VMH, KEGG or MetaCyc, so a group may be only a fragment of its pathway.

reaction | equation | compartment | EC | gene rule | PMID
ALAD_L: L-alanine dehydrogenase | L-Alanine + H2O + NAD+ -> H+ + NADH + Ammonium + Pyruvate | cytosol | 1.4.1.1 | WP_058348558.1 | -
ORNTAC: Ornithine transacetylase | N2-Acetyl-L-ornithine + L-Glutamate <-> N-Acetyl-L-glutamate + Ornithine | cytosol | 2.3.1.35 | WP_058350474.1 or WP_082656651.1 | -
PACCOAL2: Phenylacetate-CoA ligase (hydroxyphenylacetate) | ATP + CoA + 4-Hydroxyphenylacetate -> AMP + Diphosphate + 4 Hydroxyphenylacetyl CoA C29H42N7O18P3S | cytosol | 6.2.1.- | WP_058346456.1 | -